Pathway: Autophagy - animal - Aphelocoma coerulescens (scrub jay)
KEGG pathway acoe04140
Organism: Aphelocoma coerulescens (scrub jay) (Eukaryotes > Animals > Birds > Passeriformes)
Projected from a reference pathway through KEGG orthologs, so not all of it need apply to this organism.
Only part of this genome's gene assignments is listed here.
Class: Cellular Processes > Transport and catabolism

[Interactions and regulation (reference wiring, genes placed by orthology)]
- The complex of IGF1R + INS activates IRS1/IRS2/IRS4.
- The complex of IGF1R + INS indirectly activates HRAS group (HRAS, KRAS, NRAS, MRAS, RRAS2).
- IRS1/IRS2/IRS4 activates PIK3CA group (PIK3CA, PIK3CB, PIK3CD, PIK3R2, PIK3R1, PIK3R3).
- PIK3CA group activates Phosphatidylinositol-3,4,5-trisphosphate by phosphorylation.
- Phosphatidylinositol-3,4,5-trisphosphate activates PDPK1.
- PDPK1 activates AKT3/AKT1 by phosphorylation.
- AKT3/AKT1 inhibits the complex of TSC2 + TSC1 by phosphorylation.
- The complex of TSC2 + TSC1 inhibits RHEB.
- RHEB activates the complex of RPTOR + DEPTOR/138120833 [DEPTOR] + MTOR + MLST8.
- The complex of RPTOR + DEPTOR/138120833 [DEPTOR] + MTOR + MLST8 activates IGBP1 and RPS6KB2/RPS6KB1.
- The complex of RPTOR + DEPTOR/138120833 [DEPTOR] + MTOR + MLST8 inhibits ULK1/ULK2 and ATG13 by phosphorylation.
- RPS6KB2/RPS6KB1 indirectly inhibits IRS1/IRS2/IRS4.
- IGBP1 activates PPP2CB/PPP2CA.
- PPP2CB/PPP2CA inhibits ULK1/ULK2 by dephosphorylation.
- ULK1/ULK2 activates ATG2B, RB1CC1, ATG13, BECN1 and SMCR8 by phosphorylation.
- ULK1/ULK2 activates ATG14.
- ULK1/ULK2 binds ATG101.
- ATG13 activates ATG9B/ATG9A, ATG14 and VMP1.
- ATG13 binds RB1CC1 and ATG101.
- RB1CC1 activates ATG16L1.
- VMP1 activates BECN1.
- BECN1 activates NRBF2 and PIK3C3.
- NRBF2 activates PIK3C3.
- PIK3C3 activates 1-Phosphatidyl-D-myo-inositol by phosphorylation.
- ATG14 activates NRBF2.
- ATG14 binds BECN1.
- ATG2B binds WIPI2 group (WIPI2, WIPI1, WDR45, WDR45B).
- WIPI2 group activates ATG16L1.
- HRAS group indirectly activates PDPK1.
- HRAS group activates RAF1.
- RAF1 activates MAP2K1/MAP2K2 by phosphorylation.
- MAP2K1/MAP2K2 activates MAPK1 by phosphorylation.
- MAPK1 activates the complex of TSC2 + TSC1 by phosphorylation.
- PTEN inhibits Phosphatidylinositol-3,4,5-trisphosphate by dephosphorylation.
- DEPTOR/138120833 [DEPTOR] inhibits MTOR.
- The complex of TBK1 + TANK activates SMCR8 by phosphorylation.
- The complex of C9orf72 + WDR41 + SMCR8 activates RAB8A/RAB39B/138122031 [RAB39B].
- RAB8A/RAB39B/138122031 [RAB39B] binds GDP.
- RAB8A/RAB39B/138122031 [RAB39B] binds GTP.
- RAB8A/RAB39B/138122031 [RAB39B] activates SQSTM1.
- RAB1A activates C9orf72.
- C9orf72 binds ULK1/ULK2, ATG13 and RB1CC1.
- HIF1A indirectly activates DDIT4 and BNIP3.
- BNIP3 inhibits RHEB and the complex of BCL2 + BCL2L1.
- The complex of BCL2 + BCL2L1 inhibits BECN1.
- DDIT4 activates the complex of TSC2 + TSC1.
- PRKCD activates MAPK10/MAPK8/MAPK9.
- MAPK10/MAPK8/MAPK9 inhibits the complex of BCL2 + BCL2L1 by phosphorylation.
- The complex of 138110609 [RRAGA_B] + RRAGD/RRAGC activates the complex of RPTOR + DEPTOR/138120833 [DEPTOR] + MTOR + MLST8.
- MLST8 binds MTOR.
- STK11 activates PRKAA1/PRKAA2/138102789 [PRKAA] by phosphorylation.
- PRKAA1/PRKAA2/138102789 [PRKAA] activates the complex of TSC2 + TSC1 by phosphorylation.
- PRKAA1/PRKAA2/138102789 [PRKAA] inhibits RPTOR by phosphorylation.
- RPTOR binds MTOR.
- CAMKK2 activates PRKAA1/PRKAA2/138102789 [PRKAA] by phosphorylation.
- MAP3K7 activates PRKAA1/PRKAA2/138102789 [PRKAA] by phosphorylation.
- PRKACB inhibits PRKAA1/PRKAA2/138102789 [PRKAA], ULK1/ULK2, ATG13 and GABARAPL1 group (GABARAPL1, GABARAPL2, MAP1LC3C, MAP1LC3B, MAP1LC3A, 138101557 [GABARAP], 138101559 [GABARAP]) by phosphorylation.
- ITPR1 inhibits BECN1.
- TRAF6 activates ULK1/ULK2 by ubiquitination.
- TP53INP2 activates VMP1 and GABARAPL1 group.
- STX17 activates ATG14.
- SUPT20H activates ATG9B/ATG9A.
- SH3GLB1 activates UVRAG and ATG9B/ATG9A.
- UVRAG indirectly inhibits ATG14.
- UVRAG activates RUBCN and BECN1.
- RUBCN indirectly inhibits PIK3C3.
- ERN2 indirectly activates MAPK10/MAPK8/MAPK9.
- EIF2AK3 phosphorylates EIF2S1.
- EIF2AK4 phosphorylates EIF2S1.
- DAPK3 group (DAPK3, DAPK1, DAPK2, 138098741 [DAPK]) activates BECN1 by phosphorylation.
- HMGB1 activates BECN1.
- PIK3R4 activates PIK3C3.
- MTMR3/MTMR4 inhibits 1-Phosphatidyl-1D-myo-inositol 3-phosphate by dephosphorylation.
- 1-Phosphatidyl-1D-myo-inositol 3-phosphate activates WIPI2 group and ZFYVE1.
- MTMR14 inhibits 1-Phosphatidyl-1D-myo-inositol 3-phosphate by dephosphorylation.
- ATG7 activates ATG12 and GABARAPL1 group.
- ATG12 binds ATG5.
- ATG10 activates ATG12.
- ATG16L1 binds the complex of ATG5 + ATG12.
- RAB33B activates ATG16L1.
- The complex of ATG12 + ATG5 + ATG16L1 activates ATG3.
- The complex of ATG12 + ATG5 + ATG16L1 indirectly activates GABARAPL1 group.
- ATG3 activates GABARAPL1 group.
- PRKCQ indirectly activates GABARAPL1 group.
- ATG4D group (ATG4D, ATG4A, ATG4C, ATG4B) activates GABARAPL1 group.
- CFLAR inhibits ATG3.
- Phosphatidylethanolamine binds GABARAPL1 group.
- GABARAPL1 group binds SQSTM1 group (SQSTM1, NBR1, OPTN, CALCOCO2, TAX1BP1, WDFY3).
- SQSTM1 group binds UBA52 group (UBA52, RPS27A, UBB, UBC).
- STX17 binds SNAP29.
- SNAP29 binds VAMP8.
- YKT6 binds SNAP29.
- SNAP29 binds STX7.
- GABARAPL1 group binds EPG5, PLEKHM1, VPS11 group (VPS11, VPS16, VPS18, VPS33A, VPS39, VPS41), BIRC6 and GORASP1/GORASP2.
- EPG5 binds RAB7A/RAB7B.
- GORASP1/GORASP2 binds LAMP1/LAMP2.
- VPS11 group binds RAB7A/RAB7B.
- PLEKHM1 binds RAB7A/RAB7B.

[Genes]
- PIK3C3 (138103391): phosphatidylinositol 3-kinase [K00914; EC 2.7.1.137]
- PIK3CA (138114815): phosphatidylinositol-4,5-bisphosphate 3-kinase catalytic subunit alpha/beta/delta [K00922; EC 2.7.1.153]
- PIK3CB (138114947): phosphatidylinositol-4,5-bisphosphate 3-kinase catalytic subunit alpha/beta/delta [K00922; EC 2.7.1.153]
- PIK3CD (138121449): phosphatidylinositol-4,5-bisphosphate 3-kinase catalytic subunit alpha/beta/delta [K00922; EC 2.7.1.153]
- PTEN (138112169): phosphatidylinositol-3,4,5-trisphosphate 3-phosphatase and dual-specificity protein phosphatase PTEN [K01110; EC 3.1.3.16, 3.1.3.48, 3.1.3.67]
- CTSB (138108752): cathepsin B [K01363; EC 3.4.22.1]
- 138099615: cathepsin L [K01365; EC 3.4.22.15]
- CTSL (138103070): cathepsin L [K01365; EC 3.4.22.15]
- CTSD (138111360): cathepsin D [K01379; EC 3.4.23.5]
- BCL2 (138106913): apoptosis regulator Bcl-2 [K02161]
- PIK3R2 (138099827): phosphoinositide-3-kinase regulatory subunit alpha/beta/delta [K02649]
- PIK3R1 (138102987): phosphoinositide-3-kinase regulatory subunit alpha/beta/delta [K02649]
- PIK3R3 (138114155): phosphoinositide-3-kinase regulatory subunit alpha/beta/delta [K02649]
- HRAS (138111391): GTPase HRas [K02833]
- UBA52 (138099558): ubiquitin-large subunit ribosomal protein L40e [K02927]
- RPS27A (138107538): ubiquitin-small subunit ribosomal protein S27Ae [K02977]
- TRAF6 (138111411): TNF receptor-associated factor 6 [K03175; EC 2.3.2.27]
- EIF2S1 (138111587): translation initiation factor 2 subunit 1 [K03237]
- PRKACB (138114003): protein kinase A [K04345; EC 2.7.11.11]
- RAF1 (138117512): RAF proto-oncogene serine/threonine-protein kinase [K04366; EC 2.7.11.1]
- MAP2K1 (138116234): mitogen-activated protein kinase kinase 1 [K04368; EC 2.7.12.2]
- MAP2K2 (138099676): mitogen-activated protein kinase kinase 2 [K04369; EC 2.7.12.2]
- MAPK1 (138119433): mitogen-activated protein kinase 1/3 [K04371; EC 2.7.11.24]
- PPP2CB (138109289): serine/threonine-protein phosphatase 2A catalytic subunit [K04382; EC 3.1.3.16]
- PPP2CA (138117974): serine/threonine-protein phosphatase 2A catalytic subunit [K04382; EC 3.1.3.16]
- MAP3K7 (138108453): mitogen-activated protein kinase kinase kinase 7 [K04427; EC 2.7.11.25]
- MAPK10 (138109476): mitogen-activated protein kinase 8/9/10 (c-Jun N-terminal kinase) [K04440; EC 2.7.11.24]
- MAPK8 (138112444): mitogen-activated protein kinase 8/9/10 (c-Jun N-terminal kinase) [K04440; EC 2.7.11.24]
- MAPK9 (138117881): mitogen-activated protein kinase 8/9/10 (c-Jun N-terminal kinase) [K04440; EC 2.7.11.24]
- AKT3 (138107969): RAC serine/threonine-protein kinase [K04456; EC 2.7.11.1]
- AKT1 (138111905): RAC serine/threonine-protein kinase [K04456; EC 2.7.11.1]
- INS (138111349): insulin [K04526]
- BCL2L1 (138121019): Bcl-2-like 1 (apoptosis regulator Bcl-X) [K04570]
- RPS6KB2 (138111101): ribosomal protein S6 kinase beta [K04688; EC 2.7.11.1]
- RPS6KB1 (138120570): ribosomal protein S6 kinase beta [K04688; EC 2.7.11.1]
- CFLAR (138113621): CASP8 and FADD-like apoptosis regulator [K04724]
- ITPR1 (138117861): inositol 1,4,5-triphosphate receptor type 1 [K04958]
- IGF1R (138116669): insulin-like growth factor 1 receptor [K05087; EC 2.7.10.1]
- TBK1 (138100628): TANK-binding kinase 1 [K05410; EC 2.7.11.10]
- PRKCD (138117467): novel protein kinase C delta type [K06068; EC 2.7.11.13]
- PDPK1 (138118727): 3-phosphoinositide dependent protein kinase-1 [K06276; EC 2.7.11.1]
- LAMP1 (138105012): lysosomal-associated membrane protein 1/2 [K06528]
- LAMP2 (138110432): lysosomal-associated membrane protein 1/2 [K06528]
- IRS2 (138104752): insulin receptor substrate 2 [K07187]
- IRS4 (138110465): insulin receptor substrate 2 [K07187]
- 138102789: 5'-AMP-activated protein kinase, catalytic alpha subunit [K07198; EC 2.7.11.31]
- PRKAA1 (138103071): 5'-AMP-activated protein kinase, catalytic alpha subunit [K07198; EC 2.7.11.31]
- PRKAA2 (138114265): 5'-AMP-activated protein kinase, catalytic alpha subunit [K07198; EC 2.7.11.31]
- MTOR (138121288): serine/threonine-protein kinase mTOR [K07203; EC 2.7.11.1]
- RPTOR (138119995): regulatory associated protein of mTOR [K07204]
- TSC1 (138119716): tuberous sclerosis 1 [K07206]
- TSC2 (138118993): tuberous sclerosis 2 [K07207]
- RHEB (138106196): Ras homolog enriched in brain [K07208]
- STK11 (138099568): serine/threonine-protein kinase 11 [K07298; EC 2.7.11.1]
- CAMKK2 (138119021): calcium/calmodulin-dependent protein kinase kinase 2 [K07359; EC 2.7.11.17]
- KRAS (138104243): GTPase KRas [K07827]
- NRAS (138098859): GTPase NRas [K07828]
- RRAS2 (138111297): Ras-related protein R-Ras2 [K07830]
- MRAS (138113117): Ras-related protein M-Ras [K07831]
- RAB1A (138107630): Ras-related protein Rab-1A [K07874]
- RAB7A (138117292): Ras-related protein Rab-7A [K07897; EC 3.6.5.2]
- RAB7B (138098870): Ras-related protein Rab-7B [K07898]
- RAB8A (138099845): Ras-related protein Rab-8A [K07901]
- RAB33B (138109395): Ras-related protein Rab-33B [K07920]
- RAB39B (138110455): Ras-related protein Rab-39B [K07925]
- 138122031: Ras-related protein Rab-39B [K07925]
- MLST8 (138118882): target of rapamycin complex subunit LST8 [K08266]
- HIF1A (138111943): hypoxia-inducible factor 1 alpha [K08268]
- ULK2 (138120428): serine/threonine-protein kinase ULK2 [K08269; EC 2.7.11.1]
- DDIT4 (138112201): DNA-damage-inducible transcript 4 [K08270]
- ATG13 (138111459): autophagy-related protein 13 [K08331]
- PIK3R4 (138106590): phosphoinositide-3-kinase, regulatory subunit 4 [K08333; EC 2.7.11.1]
- BECN1 (138099138): beclin [K08334]
- ATG12 (138103021): ubiquitin-like protein ATG12 [K08336]
- ATG7 (138117862): ubiquitin-like modifier-activating enzyme ATG7 [K08337]
- ATG5 (138108421): autophagy-related protein 5 [K08339]
- 138101557: GABA(A) receptor-associated protein [K08341]
- 138101559: GABA(A) receptor-associated protein [K08341]
- GABARAPL1 (138104275): GABA(A) receptor-associated protein [K08341]
- GABARAPL2 (138116801): GABA(A) receptor-associated protein [K08341]
- ATG4D (138100206): cysteine protease ATG4 [K08342; EC 3.4.22.-]
- ATG4A (138110462): cysteine protease ATG4 [K08342; EC 3.4.22.-]
- ATG4C (138114308): cysteine protease ATG4 [K08342; EC 3.4.22.-]
- ATG4B (138114510): cysteine protease ATG4 [K08342; EC 3.4.22.-]
- ATG3 (138112567): ubiquitin-like-conjugating enzyme ATG3 [K08343]
- STX7 (138108301): syntaxin 7 [K08488]
- STX17 (138104920): syntaxin 17 [K08491]
- SNAP29 (138119176): synaptosomal-associated protein 29 [K08509]
- VAMP8 (138121659): vesicle-associated membrane protein 8 [K08512]
- YKT6 (138121809): synaptobrevin homolog YKT6 [K08516]
- UBB (138119290): ubiquitin B/C [K08770]
- UBC (138120463): ubiquitin B/C [K08770]
- 138098741: death-associated protein kinase [K08803; EC 2.7.11.1]
- DAPK3 (138099562): death-associated protein kinase [K08803; EC 2.7.11.1]
- DAPK1 (138102924): death-associated protein kinase [K08803; EC 2.7.11.1]
- DAPK2 (138116699): death-associated protein kinase [K08803; EC 2.7.11.1]
- ERN2 (138118683): serine/threonine-protein kinase/endoribonuclease IRE1 [K08852; EC 2.7.11.1, 3.1.26.-]
- EIF2AK3 (138110069): eukaryotic translation initiation factor 2-alpha kinase 3 [K08860; EC 2.7.11.1]
- MAP1LC3C (138107242): microtubule-associated protein 1 light chain [K10435]
- MAP1LC3B (138117136): microtubule-associated protein 1 light chain [K10435]
- MAP1LC3A (138120826): microtubule-associated protein 1 light chain [K10435]
- BIRC6 (138108014): baculoviral IAP repeat-containing protein 6 (apollon) [K10586; EC 2.3.2.23]
- HMGB1 (138109338): high mobility group protein B1 [K10802]
- SH3GLB1 (138113961): endophilin-B1 [K11248]
- TANK (138113033): TRAF family member-associated NF-kappa-B activator [K12650]
- SQSTM1 (138117967): sequestosome 1 [K14381]
- BNIP3 (138112741): BCL2/adenovirus E1B 19 kDa protein-interacting protein 3 [K15464]
- IRS1 (138114506): insulin receptor substrate 1 [K16172]
- 138110609: Ras-related GTP-binding protein A/B [K16185]
- RRAGD (138108465): Ras-related GTP-binding protein C/D [K16186]
- RRAGC (138122046): Ras-related GTP-binding protein C/D [K16186]
- EIF2AK4 (138111594): eukaryotic translation initiation factor 2-alpha kinase 4 [K16196; EC 2.7.11.1]
- RB1CC1 (138105100): RB1-inducible coiled-coil protein 1 [K17589]
- ZFYVE1 (138111537): zinc finger FYVE domain-containing protein 1 [K17603]
- IGBP1 (138110348): immunoglobulin-binding protein 1 [K17606]
- ATG10 (138103280): ubiquitin-like-conjugating enzyme ATG10 [K17888]
- ATG14 (138111979): beclin 1-associated autophagy-related key regulator [K17889]
- ATG16L1 (138114532): autophagy-related protein 16-1 [K17890]
- ATG2B (138111822): autophagy-related protein 2 [K17906]
- ATG9B (138106093): autophagy-related protein 9 [K17907]
- ATG9A (138113062): autophagy-related protein 9 [K17907]
- WIPI2 (138118477): autophagy-related protein 18 [K17908]
- WIPI1 (138119943): autophagy-related protein 18 [K17908]
- NBR1 (138099145): next to BRCA1 gene 1 protein [K17987]
- PRKCQ (138121211): novel protein kinase C theta type [K18052; EC 2.7.11.13]
- MTMR3 (138119479): myotubularin-related protein 3/4 [K18082; EC 3.1.3.48, 3.1.3.64, 3.1.3.95]
- MTMR4 (138120743): myotubularin-related protein 3/4 [K18082; EC 3.1.3.48, 3.1.3.64, 3.1.3.95]
- MTMR14 (138117403): myotubularin-related protein 14 [K18086; EC 3.1.3.64, 3.1.3.95]
- RUBCN (138114836): run domain Beclin-1 interacting and cysteine-rich containing protein [K19330]
- ATG101 (138100098): autophagy-related protein 101 [K19730]
- OPTN (138121444): optineurin [K19946]
- VPS11 (138098393): vacuolar protein sorting-associated protein 11 [K20179]
- VPS16 (138110113): vacuolar protein sorting-associated protein 16 [K20180]
- VPS18 (138111481): vacuolar protein sorting-associated protein 18 [K20181]
- VPS33A (138119042): vacuolar protein sorting-associated protein 33A [K20182]
- VPS39 (138111509): Vam6/Vps39-like protein vacuolar protein sorting-associated protein 39 [K20183]
- VPS41 (138106713): vacuolar protein sorting-associated protein 41 [K20184]
- DEPTOR (138105427): DEP domain-containing mTOR-interacting protein [K20402]
- 138120833: DEP domain-containing mTOR-interacting protein [K20402]
- SUPT20H (138108827): transcription factor SPT20 homolog [K21245]
- NRBF2 (138112264): nuclear receptor-binding factor 2 [K21246]
- TP53INP2 (138120871): tumor protein p53-inducible nuclear protein 2 [K21247]
- VMP1 (138120737): vacuole membrane protein 1 [K21248]
- UVRAG (138100554): UV radiation resistance-associated gene protein [K21249]
- TAX1BP1 (138106502): Tax1-binding protein 1 [K21347]
- CALCOCO2 (138099276): calcium-binding and coiled-coil domain-containing protein 2 [K21348]
- ULK1 (138119324): serine/threonine-protein kinase ULK1 [K21357; EC 2.7.11.1]
- WDFY3 (138109437): WD repeat and FYVE domain-containing protein 3 [K22262]
- WDR45 (138100411): WD repeat-containing protein 45 [K22991]
- WDR45B (138119940): WD repeat-containing protein 45 [K22991]
- PLEKHM1 (138099199): pleckstrin homology domain-containing family M member 1 [K23282]
- C9orf72 (138103470): guanine nucleotide exchange protein C9orf72 [K23609]
- WDR41 (138103036): WD repeat-containing protein 41 [K23610]
- SMCR8 (138118771): guanine nucleotide exchange protein SMCR8 [K23611]
- EPG5 (138103054): ectopic P granules protein 5 [K23883]
- GORASP1 (138106186): Golgi reassembly-stacking protein [K26797]
- GORASP2 (138112985): Golgi reassembly-stacking protein [K26797]
